A KEGG organism pathway
Organism: Bradyrhizobium elkanii (Prokaryotes > Bacteria > Alphaproteobacteria > Bradyrhizobium)
Genes are placed on KEGG's reference pathway by orthology. The organism may not use every step.

[Reactions]
* 2-Hydroxymuconate <=> gamma-Oxalocrotonate (R03966, EC 5.3.2.6). Catalysed by 4-oxalocrotonate tautomerase: BE61_41900, BE61_49100, BE61_82670.

[Other genes on the map]
* BE61_07640: 2-keto-4-pentenoate hydratase

The pathway described above: Dioxin degradation - Bradyrhizobium elkanii
KEGG pathway bel00621
Class: Metabolism > Xenobiotics biodegradation and metabolism
